L-cysteine biosynthesis in Blautia faecicola

Class: Amino-acid biosynthesis. Proteins placed by automatic annotation (unreviewed entries).

Sub-pathway: L-cysteine from L-serine
Step 1 of 2: serine O-acetyltransferase (EC 2.3.1.30). Genes: cysE (ETP43_11060, A0A4Q1RIX4)
  L-serine + acetyl-CoA = O-acetyl-L-serine + CoA [RHEA:24560]
Step 2 of 2: cysteine synthase (EC 2.5.1.47). Genes: cysK (ETP43_09660, A0A4Q1RIC5)
  O-acetyl-L-serine + hydrogen sulfide = L-cysteine + acetate [RHEA:14829]
